L-lysine degradation via saccharopine pathway in Bizionia argentinensis JUB59

Class: Amino-acid degradation. Proteins placed by automatic annotation (unreviewed entries).

Sub-pathway: glutaryl-CoA from L-lysine
Step 6 of 6: dihydrolipoyllysine-residue succinyltransferase (EC 2.3.1.61). Genes: odhB (BZARG_1195, G2ECS6)
  N(6)-[(R)-dihydrolipoyl]-L-lysyl-[protein] + succinyl-CoA = N(6)-[(R)-S(8)-succinyldihydrolipoyl]-L-lysyl-[protein] + CoA [RHEA:15213]
